Organism: Natronosporangium hydrolyticum. Proteins placed by automatic annotation (unreviewed entries).

Sub-pathway: S-adenosyl-L-methionine from L-methionine
Step 1 of 1: methionine adenosyltransferase (EC 2.5.1.6). Genes: metK (JQS43_12315, A0A895YSI3)
  L-methionine + ATP + H2O = S-adenosyl-L-methionine + phosphate + diphosphate [RHEA:21080]

Pathway: S-adenosyl-L-methionine biosynthesis (amino-acid biosynthesis) in Natronosporangium hydrolyticum.
